Methionine biosynthesis in Oricola thermophila MEBiC13590

Genome GCF_013358405.1 (Alphaproteobacteria); 7 of 10 orthologous groups present.

- ThrA, Homoserine dehydrogenase (COG0460; EC 1.1.1.3): HTY61_RS04650 (WP_175275693.1, 438 aa)
- MetA, Homoserine O-succinyltransferase (COG1897; EC 2.3.1.46): HTY61_RS17935 (WP_175278086.1, 310 aa)
- MetC, Cystathionine gamma-synthase (COG0626; EC 2.5.1.48): HTY61_RS06115 (WP_175275959.1, 390 aa), HTY61_RS13280 (WP_175277253.1, 396 aa)
- MET17, O-acetylhomoserine sulfhydrylase (COG2873; EC 2.5.1.49): HTY61_RS05225 (WP_175275800.1, 427 aa)
- MetH1, Methionine synthase I (cobalamin-dependent), methyltransferase domain (COG0646; EC 2.1.1.13): HTY61_RS02315 (WP_175275277.1, 338 aa)
- MetH2, Methionine synthase I, cobalamin-binding domain (COG1410; EC 2.1.1.13): HTY61_RS02120 (WP_175275240.1, 315 aa)
- MetK, S-adenosylmethionine synthetase (COG0192; EC 2.5.1.6): HTY61_RS14300 (WP_175277433.1, 423 aa)
Not found in this genome: MET2 (COG2021), MetE (COG0620), MetK2 (COG1812)
